# RNA processing > organelle machinery > pre-mRNA splicing

Organism: Solanum lycopersicum
Source: MapMan bin assignment (PLAZA 5.0)

RNA processing > organelle machinery > pre-mRNA splicing > plastidial RNA splicing (20):
LOC101247961 LOC101254358 LOC101248094 LOC101260010 Solyc00g500131.1 Solyc00g500330.1 LOC101253437 Solyc00g500201.1 LOC101263704 Solyc02g087250.4 Solyc00g500295.1 LOC101265696 LOC101265922 LOC101246924 LOC101244612 LOC101260616 Solyc03g025700.2 LOC101263737 LOC101246211 Solyc00g500048.1

RNA processing > organelle machinery > pre-mRNA splicing > mitochondrial RNA splicing (21):
Solyc12g006320.3, Solyc11g068470.3, Solyc12g043100.2, Solyc11g017050.1, LOC101246392, LOC101259825, LOC101262328, LOC101264923, LOC101258245, Solyc07g042970.4, Solyc01g112025.1, Solyc07g064490.4, LOC101267448, LOC101248321, Solyc03g033520.2, Solyc05g051340.3, LOC101258685, LOC101244229, LOC101252542, LOC101249660, LOC101244110

Identifier: 16.11.4
Parent bin: RNA processing > organelle machinery
Child terms with annotated genes: RNA processing > organelle machinery > pre-mRNA splicing > plastidial RNA splicing (20); RNA processing > organelle machinery > pre-mRNA splicing > mitochondrial RNA splicing (21)
